L-serine biosynthesis in Tsuneonella suprasediminis

Class: Amino-acid biosynthesis. Proteins placed by automatic annotation (unreviewed entries).

Sub-pathway: L-serine from 3-phospho-D-glycerate
Step 1 of 3: phosphoglycerate dehydrogenase (EC 1.1.1.95); 2-oxoglutarate reductase (EC 1.1.1.399). Genes: D6858_13695 (A0A419QYX5)
  (2R)-3-phosphoglycerate + NAD(+) = 3-phosphooxypyruvate + NADH + H(+) [RHEA:12641]
  (R)-2-hydroxyglutarate + NAD(+) = 2-oxoglutarate + NADH + H(+) [RHEA:49612]
Step 2 of 3: phosphoserine transaminase (EC 2.6.1.52). Genes: D6858_13700 (A0A419QYY1)
  O-phospho-L-serine + 2-oxoglutarate = 3-phosphooxypyruvate + L-glutamate [RHEA:14329]
Step 3 of 3: phosphoserine phosphatase (EC 3.1.3.3). Genes: serB (D6858_11065, A0A419R082)
  O-phospho-L-serine + H2O = L-serine + phosphate [RHEA:21208]
  O-phospho-D-serine + H2O = D-serine + phosphate [RHEA:24873]
